L-phenylalanine degradation in Arminella tubonensis

Class: Amino-acid degradation. Proteins placed by automatic annotation (unreviewed entries).

Sub-pathway: acetoacetate and fumarate from L-phenylalanine
Step 1 of 6: phenylalanine 4-monooxygenase (EC 1.14.16.1). Genes: CPY51_05575 (A0A2W4CTF7)
  (6R)-L-erythro-5,6,7,8-tetrahydrobiopterin + L-phenylalanine + O2 = (4aS,6R)-4a-hydroxy-L-erythro-5,6,7,8-tetrahydrobiopterin + L-tyrosine [RHEA:20273]
Step 4 of 6: homogentisate 1,2-dioxygenase (EC 1.13.11.5). Genes: hmgA (CPY51_05555, A0A2W4F0R9)
  homogentisate + O2 = 4-maleylacetoacetate + H(+) [RHEA:15449]
